fwgem Scytosiphon promiscuus MALE: C4 photosynthetic carbon assimilation cycle, NAD-ME type
Organism: Scytosiphon promiscuus
9 reactions and 26 genes.

1. (S)-Malate:NADP+ oxidoreductase(oxaloacetate-decarboxylating) (1.1.1.39-RXN)
   (S)-malate + NAD+ -> pyruvate + CO2 + NADH  (cytosol)
   Genes: (S_promiscuus_M_contig2_4799_1) or (S_promiscuus_M_contig24_7197_1) or (S_promiscuus_M_contig11_1421_1)

2. L-Alanine:2-oxoglutarate aminotransferase (ALANINE-AMINOTRANSFERASE-RXN)
   2-oxoglutarate + L-alanine <-> L-glutamate + pyruvate  (cytosol)
   Genes: (S_promiscuus_M_contig2_5520_1) or (S_promiscuus_M_contig27_8017_1)

3. L-Aspartate:2-oxoglutarate aminotransferase (ASPAMINOTRANS-RXN)
   L-aspartate + 2-oxoglutarate <-> oxaloacetate + L-glutamate  (cytosol)
   Genes: (S_promiscuus_M_contig25_7269_1) or (S_promiscuus_M_contig27_8023_1) or (S_promiscuus_M_contig34_10656_1 and S_promiscuus_M_contig34_10657_1)

4. L-Aspartate:2-oxoglutarate aminotransferase (RXN-13697)
   2-oxoglutarate + L-aspartate <-> oxaloacetate + L-glutamate  (cytosol)
   Genes: (S_promiscuus_M_contig27_8023_1) or (S_promiscuus_M_contig25_7269_1) or (S_promiscuus_M_contig34_10656_1 and S_promiscuus_M_contig34_10657_1)

5. L-Alanine:2-oxoglutarate aminotransferase (RXN-13698)
   2-oxoglutarate + L-alanine <-> L-glutamate + pyruvate  (cytosol)
   Genes: (S_promiscuus_M_contig2_5520_1) or (S_promiscuus_M_contig27_8017_1)

6. ATP:pyruvate,orthophosphate phosphotransferase (PYRUVATEORTHOPHOSPHATE-DIKINASE-RXN)
   pyruvate + phosphate + ATP <-> H+ + phosphoenolpyruvate + AMP + diphosphate  (cytosol)
   Genes: S_promiscuus_M_contig30_9691_1

7. PEP carboxylase (PEPCARBOX-RXN)
   phosphoenolpyruvate + hydrogencarbonate -> phosphate + oxaloacetate  (cytosol)
   Genes: (S_promiscuus_M_contig48_14078_1) or (S_promiscuus_M_contig7_17017_1)

8. (S)-malate:NAD+ oxidoreductase (MALATE-DEH-RXN)
   (S)-malate + NAD+ <-> oxaloacetate + NADH + H+  (cytosol)
   Genes: (S_promiscuus_M_contig7_17443_1) or (S_promiscuus_M_contig7_17309_1) or (S_promiscuus_M_contig9_19115_1) or (S_promiscuus_M_contig17_3836_1) or (S_promiscuus_M_contig9_18647_1)

9. carbonate dehydratase (RXN0-5224)
   hydrogencarbonate + H+ <-> CO2 + H2O  (cytosol)
   Genes: (S_promiscuus_M_contig3_9183_1) or (S_promiscuus_M_contig31_9958_1) or (S_promiscuus_M_contig13_2468_1) or (S_promiscuus_M_contig19_4367_1) or (S_promiscuus_M_contig13_2471_1 and S_promiscuus_M_contig13_2473_1 and S_promiscuus_M_contig34_10573_1) or (S_promiscuus_M_contig3_9183_1 and S_promiscuus_M_contig19_4367_1) or (S_promiscuus_M_contig3_8716_1) or (S_promiscuus_M_contig13_2471_1 and S_promiscuus_M_contig13_2473_1 and S_promiscuus_M_contig13_2468_1 and S_promiscuus_M_contig34_10573_1) or (S_promiscuus_M_contig9_19072_1)

Genes: S_promiscuus_M_contig2_4799_1, S_promiscuus_M_contig24_7197_1, S_promiscuus_M_contig11_1421_1, S_promiscuus_M_contig2_5520_1, S_promiscuus_M_contig27_8017_1, S_promiscuus_M_contig25_7269_1, S_promiscuus_M_contig27_8023_1, S_promiscuus_M_contig34_10656_1, S_promiscuus_M_contig34_10657_1, S_promiscuus_M_contig7_17443_1, S_promiscuus_M_contig7_17309_1, S_promiscuus_M_contig9_19115_1, S_promiscuus_M_contig17_3836_1, S_promiscuus_M_contig9_18647_1, S_promiscuus_M_contig48_14078_1, S_promiscuus_M_contig7_17017_1, S_promiscuus_M_contig30_9691_1, S_promiscuus_M_contig3_9183_1, S_promiscuus_M_contig31_9958_1, S_promiscuus_M_contig13_2468_1, S_promiscuus_M_contig19_4367_1, S_promiscuus_M_contig13_2471_1, S_promiscuus_M_contig13_2473_1, S_promiscuus_M_contig34_10573_1, S_promiscuus_M_contig3_8716_1, S_promiscuus_M_contig9_19072_1